Organism: Salix brachista. Proteins placed by automatic annotation (unreviewed entries).

Member: ribonucleoside-diphosphate reductase (EC 1.17.4.1). Genes: DKX38_011459 (A0A5N5M1G7), DKX38_007506 (A0A5N5MNN2), DKX38_008234 (A0A5N5MQ86)
  a 2'-deoxyribonucleoside 5'-diphosphate + [thioredoxin]-disulfide + H2O = a ribonucleoside 5'-diphosphate + [thioredoxin]-dithiol [RHEA:23252]

Pathway: DNA replication (genetic information processing) in Salix brachista.
